Organism: Musa acuminata
Source: MapMan bin assignment (PLAZA 5.0)

Genes assigned to this bin (1):
- Ma08_g33420

MapMan bin: Vesicle trafficking > post-Golgi trafficking > clathrin coated vesicle (CCV) machinery > AP-5 cargo adaptor complex > medium subunit mu (AP5M)
Identifier: 22.3.1.6.3
Parent bin: Vesicle trafficking > post-Golgi trafficking > clathrin coated vesicle (CCV) machinery > AP-5 cargo adaptor complex
